MapMan bin: Coenzyme metabolism > thiamine pyrophosphate biosynthesis > hydroxymethylpyrimidine diphosphate biosynthesis
Species: Actinidia chinensis
Database: MapMan bin assignment (PLAZA 5.0)
Identifier: 7.2.1
Parent bin: Coenzyme metabolism > thiamine pyrophosphate biosynthesis
Child terms with annotated genes: Coenzyme metabolism > thiamine pyrophosphate biosynthesis > hydroxymethylpyrimidine diphosphate biosynthesis > hydroxymethylpyrimidine phosphate synthase (ThiC) (1); Coenzyme metabolism > thiamine pyrophosphate biosynthesis > hydroxymethylpyrimidine diphosphate biosynthesis > bifunctional hydroxymethylpyrimidine kinase and thiamine-phosphate diphosphorylase (Th1) (5); Coenzyme metabolism > thiamine pyrophosphate biosynthesis > hydroxymethylpyrimidine diphosphate biosynthesis > thiamine monophosphate phosphatase (Th2) (4)

Coenzyme metabolism > thiamine pyrophosphate biosynthesis > hydroxymethylpyrimidine diphosphate biosynthesis > hydroxymethylpyrimidine phosphate synthase (ThiC) (1):
Actinidia38827

Coenzyme metabolism > thiamine pyrophosphate biosynthesis > hydroxymethylpyrimidine diphosphate biosynthesis > bifunctional hydroxymethylpyrimidine kinase and thiamine-phosphate diphosphorylase (Th1) (5):
Actinidia27729, Actinidia39023, Actinidia00197, Actinidia02848, Actinidia27730

Coenzyme metabolism > thiamine pyrophosphate biosynthesis > hydroxymethylpyrimidine diphosphate biosynthesis > thiamine monophosphate phosphatase (Th2) (4):
- Actinidia39980
- Actinidia06833
- Actinidia37553
- Actinidia04680
